NAD salvage pathway V (PNC V cycle)

Organism: Bifidobacterium breve 689b
Source: Bifidobacterium_breve_689b_PGDB PathoLogic 1.0 (computationally predicted pathway/genome database)

Reactions in order:
1. nicotinamide + H2O => ammonium + nicotinate (EC 3.5.1.19; NICOTINAMID-RXN)
   enzyme: Nicotinamidase/pyrazinamidase, encoded by pncA (KFKCNJGC_00905)
   follows step 5
2. nicotinate + 5-phospho-α-D-ribose 1-diphosphate + ATP + H2O => β-nicotinate D-ribonucleotide + diphosphate + ADP + phosphate (EC 6.3.4.21; NICOTINATEPRIBOSYLTRANS-RXN)
   enzyme: Nicotinate phosphoribosyltransferase pncB1, encoded by pncB1 (KFKCNJGC_00404)
3. β-nicotinate D-ribonucleotide + ATP + H+ => nicotinate adenine dinucleotide + diphosphate (EC 2.7.7.18; NICONUCADENYLYLTRAN-RXN)
   enzyme: putative nicotinate-nucleotide adenylyltransferase, encoded by nadD (KFKCNJGC_00745)
4. ATP + nicotinate adenine dinucleotide + L-glutamine + H2O => H+ + L-glutamate + AMP + diphosphate + NAD+ (EC 6.3.5.1; NAD-SYNTH-GLN-RXN)
   enzyme: Glutamine-dependent NAD(+) synthetase, encoded by nadE (KFKCNJGC_00833)
5. a [histone]-N6-acetyl-L-lysine + NAD+ + H2O => a [histone]-L-lysine + 2''-O-acetyl-ADP-ribose + nicotinamide (EC 2.3.1.286; RXN-15025)
   enzyme: NAD-dependent protein deacetylase, encoded by cobB (KFKCNJGC_01926)

Genes (5): pncA, pncB1, nadD, nadE, cobB

Identifier: PWY3O-4107
Synonyms: Preiss-Handler pathway
Pathway class: NAD Biosynthesis
Evidence: computational
